Polypeptide chain elongation in Marinobacter pelagius

Class: Protein biosynthesis. Proteins placed by automatic annotation (unreviewed entries).

Other members. Genes: efp (SAMN04487961_1522, A0A1I4UR17)
